Urea degradation in Albimonas donghaensis

Class: Nitrogen metabolism. Proteins placed by automatic annotation (unreviewed entries).

Sub-pathway: CO(2) and NH(3) from urea (urease route)
Step 1 of 1: urease (EC 3.5.1.5). Genes: ureB (SAMN05444336_101378, A0A1H2RIT9), ureC (SAMN05444336_101381, A0A1H2RK06), ureA (SAMN05444336_101376, A0A1H2RL01)
  urea + 2 H2O + H(+) = hydrogencarbonate + 2 NH4(+) [RHEA:20557]
